Organism: Cryobacterium psychrotolerans. Proteins placed by automatic annotation (unreviewed entries).

Member: coproporphyrin ferrochelatase (EC 4.99.1.9). Genes: cpfC (SAMN05216282_10515, A0A1G9B3N0)
  Fe-coproporphyrin III + 2 H(+) = coproporphyrin III + Fe(2+) [RHEA:49572]

Pathway: protoheme biosynthesis (porphyrin-containing compound metabolism) in Cryobacterium psychrotolerans.
